Pathway: Two-component system - Thermoproteus tenax
KEGG pathway ttn02020
Organism: Thermoproteus tenax (Prokaryotes > Archaea > Thermoproteota > Thermoproteus)
The steps and any description are KEGG's general ones. This genome's genes are matched to them by orthology.
Class: Environmental Information Processing > Signal transduction

[Genes]
TTX_1446: hypothetical protein predicted by Glimmer/Critica [K07659]
citE (TTX_1435): Citrate lyase beta subunit [K01644; EC 4.1.3.34]
mae (TTX_1514): malate dehydrogenase (malic enzyme) [K00027; EC 1.1.1.38]
glnB (TTX_1284): nitrogen regulatory protein P-II [K04751]
glnA (TTX_0627): Glutamine synthetase [K01915; EC 6.3.1.2]
acaB (TTX_0172): acetyl-CoA C-acyltransferase [K00626; EC 2.3.1.9]
acaB-1 (TTX_0566): Acetyl-CoA C-acyltransferase [K00626; EC 2.3.1.9]
acaB-2 (TTX_0567): acetyl-CoA C-acyltransferase [K00626; EC 2.3.1.9]
TTX_0886: acetyl-CoA C-acetyltransferase [K00626; EC 2.3.1.9]
acaB (TTX_1023): acetyl-CoA acyltransferase [K00626; EC 2.3.1.9]
acaB (TTX_1111): acetyl-CoA C-acyltransferase [K00626; EC 2.3.1.9]
hynS (TTX_0031): Ni,Fe-hydrogenase I small subunit [K06282; EC 1.12.99.6]
hynL (TTX_0033): Ni,Fe-hydrogenase I large subunit [K06281; EC 1.12.99.6]
cydA (TTX_0142): cytochrome bd-type quinol oxidase, subunit 1 [K00425; EC 7.1.1.7]
cydA-2 (TTX_0143): cytochrome bd-type quinol oxidase, subunit 1-like protein [K00425; EC 7.1.1.7]
